Organism: Mycobacterium adipatum. Proteins placed by automatic annotation (unreviewed entries).

Sub-pathway: 2-amino-4-hydroxy-6-hydroxymethyl-7,8-dihydropteridine diphosphate from 7,8-dihydroneopterin triphosphate
Step 3 of 4: dihydroneopterin aldolase (EC 4.1.2.25); 7,8-dihydroneopterin oxygenase (EC 1.13.11.81). Genes: A7U43_06340 (A0A172UIM4)
  7,8-dihydroneopterin = 6-hydroxymethyl-7,8-dihydropterin + glycolaldehyde [RHEA:10540]
  7,8-dihydroneopterin + O2 = 7,8-dihydroxanthopterin + glycolaldehyde + formate + H(+) [RHEA:45332]
Step 4 of 4: 2-amino-4-hydroxy-6-hydroxymethyldihydropteridine diphosphokinase (EC 2.7.6.3). Genes: A7U43_06345 (A0A172UJP3)
  6-hydroxymethyl-7,8-dihydropterin + ATP = (7,8-dihydropterin-6-yl)methyl diphosphate + AMP + H(+) [RHEA:11412]

Not placed at a step:
Other members. Genes: A7U43_18975 (A0A172UQB5), A7U43_09905 (A0A172UUB5)

Pathway: tetrahydrofolate biosynthesis (cofactor biosynthesis) in Mycobacterium adipatum.
